Ribosome 30S subunit in Gimibacter soli 6D33

Genome GCF_028463845.1 (Alphaproteobacteria); 20 of 21 orthologous groups present.

- RpsA, Ribosomal protein S1 (COG0539): PH603_RS03110 (WP_289504466.1, 564 aa)
- RpsB, Ribosomal protein S2 (COG0052): PH603_RS08645 (WP_289505645.1, 253 aa)
- RpsC, Ribosomal protein S3 (COG0092): PH603_RS07690 (WP_289505496.1, 231 aa)
- RpsD, Ribosomal protein S4 or related protein (COG0522): PH603_RS08305 (WP_289505614.1, 203 aa)
- RpsF, Ribosomal protein S6 (COG0360): PH603_RS09570 (WP_289502199.1, 151 aa)
- RpsG, Ribosomal protein S7 (COG0049): PH603_RS07640 (WP_289505482.1, 156 aa)
- RpsH, Ribosomal protein S8 (COG0096): PH603_RS07730 (WP_289505503.1, 132 aa)
- RpsI, Ribosomal protein S9 (COG0103): PH603_RS09790 (WP_289502271.1, 161 aa)
- RpsJ, Ribosomal protein S10 (COG0051): PH603_RS07655 (WP_289505486.1, 104 aa)
- RpsK, Ribosomal protein S11 (COG0100): PH603_RS07775 (WP_289505511.1, 129 aa)
- RpsL, Ribosomal protein S12 (COG0048): PH603_RS07635 (WP_289505480.1, 123 aa)
- RpsM, Ribosomal protein S13 (COG0099): PH603_RS07770 (WP_289505510.1, 122 aa)
- RpsN, Ribosomal protein S14 (COG0199): PH603_RS07725 (WP_289505502.1, 101 aa)
- RpsO, Ribosomal protein S15P/S13E (COG0184): PH603_RS00470 (WP_289503950.1, 89 aa)
- RpsP, Ribosomal protein S16 (COG0228): PH603_RS15975 (WP_289503757.1, 148 aa)
- RpsQ, Ribosomal protein S17 (COG0186): PH603_RS07705 (WP_289505499.1, 78 aa)
- RpsR, Ribosomal protein S18 (COG0238): PH603_RS09565 (WP_289502198.1, 77 aa)
- RpsS, Ribosomal protein S19 (COG0185): PH603_RS07680 (WP_289505494.1, 92 aa)
- RpsT, Ribosomal protein S20 (COG0268): PH603_RS01150 (WP_289504082.1, 87 aa)
- RpsU, Ribosomal protein S21 (COG0828): PH603_RS15785 (WP_289503719.1, 72 aa)
Not found in this genome: RpsE (COG0098)
